Glycogen biosynthesis in Insolitispirillum peregrinum

Class: Glycan biosynthesis. Proteins placed by automatic annotation (unreviewed entries).

Member: glucose-1-phosphate adenylyltransferase (EC 2.7.7.27). Genes: glgC (SAMN05421779_101548, A0A1N7IS17)
  alpha-D-glucose 1-phosphate + ATP + H(+) = ADP-alpha-D-glucose + diphosphate [RHEA:12120]
Member: starch synthase (EC 2.4.1.21). Genes: glgA (SAMN05421779_101547, A0A1N7IS95)
  [(1->4)-alpha-D-glucosyl](n) + ADP-alpha-D-glucose = [(1->4)-alpha-D-glucosyl](n+1) + ADP + H(+) [RHEA:18189]
Other members. Genes: glgB (SAMN05421779_10387, A0A1N7L3H6)
